# Secondary metabolism > phenolics > p-coumaroyl-CoA biosynthesis > cinnamate 4-hydroxylase (C4H)

Organism: Cucumis sativus
Source: MapMan bin assignment (MapMan store resource 536)

Genes assigned to this bin (2):
- csav3_6g013150
- csav3_1g026620

Identifier: 9.2.1.2
Parent bin: Secondary metabolism > phenolics > p-coumaroyl-CoA biosynthesis
